SUMO is transferred from E1 to E2 (UBE2I, UBC9)

Organism: Schizosaccharomyces pombe
Source: Reactome R-SPO-3065678

Inferred computationally, by protein orthology, from the curated human pathway; names of forms and residue numbers follow that pathway's proteins.

References, PMID: 20674646, 21102611, 20462400, 19923268

Parent pathway: Processing and activation of SUMO

Steps:

Step 1: Transfer of SUMO1 from E1 to UBE2I (UBC9)
SUMO1:UBA2:SAE1 + hus5 → SUMO1:C93-UBE2I + UBA2:SAE1
Compartment: nucleoplasm
Catalyst: UBA2:SAE1, SUMO transferase activity
Where:
  SUMO1:UBA2:SAE1 = complex of rad31, SUMO1:UBA2
  SUMO1:UBA2 = complex of SUMO1-C173-UBA2 (uba2), Homologues of UBA2-G97-SUMO1
  SUMO1-C173-UBA2 (uba2): with S-(glycyl)-L-cysteine (Cys-Gly) at 173
  Homologues of UBA2-G97-SUMO1 = any of UBA2-G97-SUMO1 (pmt3), UBA2-G97-SUMO1 (rad60)
  UBA2-G97-SUMO1 (pmt3): with S-(glycyl)-L-cysteine (Cys-Gly) at 97
  UBA2-G97-SUMO1 (rad60): with S-(glycyl)-L-cysteine (Cys-Gly) at 97
  SUMO1:C93-UBE2I = complex of SUMO1-C93-UBE2I (hus5), Homologues of UBE2I-G97-SUMO1
  SUMO1-C93-UBE2I (hus5): with S-(glycyl)-L-cysteine (Cys-Gly) at 93
  Homologues of UBE2I-G97-SUMO1 = any of UBE2I-G97-SUMO1 (pmt3), UBE2I-G97-SUMO1 (rad60)
  UBE2I-G97-SUMO1 (pmt3): with S-(glycyl)-L-cysteine (Cys-Gly) at 97
  UBE2I-G97-SUMO1 (rad60): with S-(glycyl)-L-cysteine (Cys-Gly) at 97
  UBA2:SAE1 = complex of UBA2, rad31
References, PMID: 12641448, 15660128, 19443651, 9920803, 19107418, 10187858, 17643372
Follows, from another pathway: Conjugation of SUMO1 to UBA2:SAE1 (in SUMO is conjugated to E1 (UBA2:SAE1))
Leads on, in another pathway, to: SUMOylation of PCNA with SUMO1 (in SUMOylation of DNA replication proteins); UBE2I (UBC9), PIAS1 SUMOylate FOXL2 with SUMO1 (in SUMOylation of transcription factors); SUMOylation of TOP1 with SUMO1 (in SUMOylation of DNA replication proteins); SUMOylation of MDC1 with SUMO1 (in SUMOylation of DNA damage response and repair proteins); Conjugation of SUMO1 to RANGAP1 (in Postmitotic nuclear pore complex (NPC) reformation); SUMOylation of HIPK2 with SUMO1 (in SUMOylation of transcription cofactors); RANBP2 (NUP358) SUMOylates HNRNPC with SUMO1 (in SUMOylation of RNA binding proteins); SUMOylation of RAD52 with SUMO1 (in SUMOylation of DNA damage response and repair proteins); SUMOylation of TOP2B with SUMO1 (in SUMOylation of DNA replication proteins); SUMOylation of NOP58 with SUMO1 (in SUMOylation of RNA binding proteins); SUMOylation of UBE2I with SUMO1 (in SUMOylation of SUMOylation proteins); PIAS2-1 SUMOylates PARK7 with SUMO1 (in SUMOylation of transcription cofactors); SUMOylation of ING2 with SUMO1 (in SUMOylation of transcription cofactors); SUMOylation of XPC with SUMO1 (in SUMOylation of DNA damage response and repair proteins); RANBP2 SUMOylates RANBP2 with SUMO1 (in SUMOylation of SUMOylation proteins); SUMOylation of TDG with SUMO1 (in SUMOylation of DNA damage response and repair proteins); SMC5-SMC6 Complex SUMOylates Cohesin with SUMO1 (in SUMOylation of DNA damage response and repair proteins); SUMOylation of DDX5 with SUMO1 (in SUMOylation of transcription cofactors); SUMOylation of PIAS4 with SUMO1 (in SUMOylation of SUMOylation proteins); SUMOylation of TOP2A with SUMO1 (in SUMOylation of DNA replication proteins); SUMOylation of Histone H4 with SUMO1 (in SUMOylation of chromatin organization proteins); SUMOylation of HDAC2 with SUMO1 (in SUMOylation of chromatin organization proteins); SUMOylation of DDX17 with SUMO1 (in SUMOylation of transcription cofactors); PIAS2-2 SUMOylates SUZ12 with SUMO1 (in SUMOylation of chromatin organization proteins); SUMOylation of HDAC1 with SUMO1 (in SUMOylation of chromatin organization proteins); RANBP2 SUMOylates HDAC4 with SUMO1 (in SUMOylation of chromatin organization proteins)

Members (5): hus5, pmt3, rad31, rad60, uba2